EMBL GEMs Paracoccus contaminans RKI 16 01929T LMG 29738T CCM 8701T CIP 111112T: Cofactor and Prosthetic Group Biosynthesis
Organism: Paracoccus contaminans RKI 16 01929T LMG 29738T CCM 8701T CIP 111112T
123 reactions and 88 genes.
The model file names no subsystems; reactions are grouped by the subsystem or pathway that their identifiers have in BiGG, VMH, KEGG or MetaCyc, so a group may be only a fragment of its pathway.

1. 4-aminobenzoate synthase, EC 4.1.3.38
   4-amino-4-deoxychorismate -> 4-Aminobenzoate + H+ + Pyruvate  (cytosol)
   Genes: WP_085377882.1

2. Dihydropteroate synthase, EC 2.5.1.15
   4-Aminobenzoate + 6-hydroxymethyl-dihydropterin pyrophosphate -> Dihydropteroate + Diphosphate  (cytosol)
   Genes: WP_085377790.1

3. Dihydrofolate synthase, EC 6.3.2.17
   ATP + Dihydropteroate + L-Glutamate -> ADP + 7,8-Dihydrofolate + H+ + Phosphate  (cytosol)
   Genes: WP_085376878.1

4. Dihydrofolate reductase, EC 1.5.1.3
   7,8-Dihydrofolate + H+ + NADPH <-> NADP+ + 5,6,7,8-Tetrahydrofolate  (cytosol)

5. S-adenosylmethione:2-demthylmenaquinole methyltransferase (menaquinone 8), EC 2.1.1.163
   2-Demethylmenaquinol 8 + S-Adenosyl-L-methionine -> S-Adenosyl-L-homocysteine + H+ + Menaquinol 8  (cytosol)
   Genes: WP_085377806.1

6. Biotin synthase (ala-L producing)
   L-Cysteine + Dethiobiotin -> L-Alanine + Biotin + 2 H+  (cytosol)
   Genes: WP_085377175.1

7. Alanine transaminase
   L-Alanine + Pyridoxal 5'-phosphate -> Pyridoxamine 5'-phosphate + Pyruvate  (cytosol)
   Genes: WP_085377779.1

8. Hypothetical enyme, EC 3.1.3.74
   H2O + Pyridoxamine 5'-phosphate -> Phosphate + Pyridoxamine  (cytosol)

9. Pyridoxamine 5'-phosphate oxidase, EC 1.4.3.5
   H2O + O2 + Pyridoxamine 5'-phosphate -> Hydrogen peroxide + Ammonium + Pyridoxal 5'-phosphate  (cytosol)
   Genes: WP_085376559.1

10. D-alanine transaminase
   D-Alanine + Pyridoxal 5'-phosphate -> Pyridoxamine 5'-phosphate + Pyruvate  (cytosol)
   Genes: WP_085377779.1

11. Biotin synthase, EC 2.8.1.6
   Dethiobiotin + 2 Sulfur <-> Biotin + Hydrogen sulfide  (cytosol)

12. Biotin synthase, EC 2.8.1.6
   S-Adenosyl-L-methionine + Dethiobiotin + Sulfur -> Biotin + 5'-Deoxyadenosine + H+ + L-Methionine  (cytosol)
   Genes: WP_085377175.1

13. 5'-deoxyadenosine nuclosidase
   5'-Deoxyadenosine + H2O -> 5'-deoxyribose + Adenine  (cytosol)

14. Cyclic pyranopterin monophosphate synthase, EC 4.1.99.18
   GTP + H2O -> Cyclic pyranopterin monophosphate + Diphosphate  (cytosol)
   Genes: WP_085376572.1 and WP_085378680.1

15. Molybdopterin synthase
   Cyclic pyranopterin monophosphate + Cu2+ + 2 MoaD Protein with thiocarboxylate -> 5 H+ + 2 MoaD Protein with carboxylate + Molybdopterin  (cytosol)
   Genes: WP_085376860.1 and WP_085376861.1

16. Molybdopterin synthase sulfurylase
   ATP + H+ + MoaD Protein with carboxylate -> MoaD Protein with bound AMP + Diphosphate  (cytosol)
   Genes: WP_085378844.1

17. MoaD sulfuration (nadh, assumed)
   IscS with bound sulfur + MoaD Protein with bound AMP + NADH -> AMP + IscS sulfur acceptor protein + MoaD Protein with thiocarboxylate + NAD+  (cytosol)

18. ISC Cysteine desulfuration
   L-Cysteine + IscS sulfur acceptor protein -> L-Alanine + IscS with bound sulfur  (cytosol)
   Genes: WP_085377920.1

19. Molybdopterin adenylyltransferase, EC 2.7.7.75
   ATP + H+ + Molybdopterin -> Adenylated molybdopterin + Diphosphate  (cytosol)
   Genes: WP_085376963.1

20. Bis-molybdenum cofactor synthase
   Molybdenum cofactor + Adenylated molybdopterin -> AMP + Bis-molybdenum cofactor + Cu2+  (cytosol)
   Genes: WP_085378671.1

21. Bis-molybdopterin guanine dinucleotide synthase (single GDP)
   Bis-molybdenum cofactor + GTP + H+ -> Bis-molybdopterin mono-guanine dinucleotide + Diphosphate  (cytosol)
   Genes: WP_085377186.1

22. Bis-molybdopterin guanine dinucleotide synthase
   Bis-molybdopterin mono-guanine dinucleotide + GTP + H+ -> Bis-molybdopterin guanine dinucleotide + Diphosphate  (cytosol)
   Genes: WP_085377186.1

23. Molybdenum cofactor synthase
   2 H+ + Molybdate + Adenylated molybdopterin -> AMP + Cu2+ + H2O + Molybdenum cofactor  (cytosol)
   Genes: WP_085378671.1

24. 3,4-Dihydroxy-2-butanone-4-phosphate synthase, EC 4.1.99.12
   D-Ribulose 5-phosphate -> 3,4-dihydroxy-2-butanone 4-phosphate + Formate + H+  (cytosol)
   Genes: WP_085376632.1

25. Riboflavin synthase, EC 2.5.1.78
   4-(1-D-Ribitylamino)-5-aminouracil + 3,4-dihydroxy-2-butanone 4-phosphate -> 6,7-Dimethyl-8-(1-D-ribityl)lumazine + 2 H2O + Phosphate  (cytosol)
   Genes: WP_085376631.1

26. Riboflavin synthase, EC 2.5.1.9
   2 6,7-Dimethyl-8-(1-D-ribityl)lumazine -> 4-(1-D-Ribitylamino)-5-aminouracil + Riboflavin  (cytosol)
   Genes: WP_085376631.1 or WP_085376633.1

27. Riboflavin kinase, EC 2.7.1.26
   ATP + Riboflavin -> ADP + FMN + H+  (cytosol)
   Genes: WP_085378940.1

28. FMN adenylyltransferase, EC 2.7.7.2
   ATP + FMN + H+ -> FAD + Diphosphate  (cytosol)
   Genes: WP_085378940.1

29. FMN reductase, EC 1.5.1.42
   FMN + H+ + NADH -> Reduced FMN + NAD+  (cytosol)
   Genes: WP_085376436.1 or WP_085376724.1

30. FMN reductase, EC 1.5.1.39
   FMN + H+ + NADPH -> Reduced FMN + NADP+  (cytosol)
   Genes: WP_085376436.1

31. 1,4-dihydroxy-2-napthoyl-CoA synthase
   H+ + O-Succinylbenzoyl-CoA -> 1,4-dihydroxy-2-napthoyl-CoA + H2O  (cytosol)

32. 1,4-dihydroxy-2-napthoyl-CoA thioesterase
   1,4-dihydroxy-2-napthoyl-CoA + H2O -> CoA + 1,4-Dihydroxy-2-naphthoate + H+  (cytosol)
   Genes: WP_085378735.1

33. 1,4-dihydroxy-2-naphthoate octaprenyltransferase
   1,4-Dihydroxy-2-naphthoate + All-trans-Octaprenyl diphosphate -> 2-Demethylmenaquinone 8 + CO2 + H+ + Diphosphate  (cytosol)

34. S-adenosylmethione:2-demethylmenaquinone methyltransferase
   2-Demethylmenaquinone 8 + S-Adenosyl-L-methionine -> S-Adenosyl-L-homocysteine + H+ + Menaquinone 8  (cytosol)
   Genes: WP_085377806.1

35. 1-Deoxy-D-xylulose kinase, EC 2.7.1
   ATP + 1-deoxy-D-xylulose -> ADP + 1-deoxy-D-xylulose 5-phosphate + H+  (cytosol)
   Genes: WP_085378549.1

36. 1-deoxy-D-xylulose reductoisomerase, EC 1.1.1.267
   1-deoxy-D-xylulose 5-phosphate + H+ + NADPH -> 2-C-methyl-D-erythritol 4-phosphate + NADP+  (cytosol)

37. 2-C-methyl-D-erythritol 4-phosphate cytidylyltransferase, EC 2.7.7.60
   2-C-methyl-D-erythritol 4-phosphate + CTP + H+ -> 4-(cytidine 5'-diphospho)-2-C-methyl-D-erythritol + Diphosphate  (cytosol)

38. 4-(cytidine 5'-diphospho)-2-C-methyl-D-erythritol kinase, EC 2.7.1.148
   4-(cytidine 5'-diphospho)-2-C-methyl-D-erythritol + ATP -> 2-phospho-4-(cytidine 5'-diphospho)-2-C-methyl-D-erythritol + ADP + H+  (cytosol)
   Genes: WP_085377582.1

39. 2-C-methyl-D-erythritol 2,4-cyclodiphosphate synthase, EC 4.6.1.12
   2-phospho-4-(cytidine 5'-diphospho)-2-C-methyl-D-erythritol -> 2-C-methyl-D-erythritol 2,4-cyclodiphosphate + CMP  (cytosol)
   Genes: WP_085378536.1

40. 2C-methyl-D-erythritol 2,4 cyclodiphosphate dehydratase
   2-C-methyl-D-erythritol 2,4-cyclodiphosphate + NADH -> 1-hydroxy-2-methyl-2-(E)-butenyl 4-diphosphate + H2O + NAD+  (cytosol)
   Genes: WP_085376683.1

41. 1-hydroxy-2-methyl-2-(E)-butenyl 4-diphosphate reductase (dmpp), EC 1.17.1.2
   H+ + 1-hydroxy-2-methyl-2-(E)-butenyl 4-diphosphate + NADH -> Dimethylallyl diphosphate + H2O + NAD+  (cytosol)
   Genes: WP_085376394.1 or WP_085376463.1

42. Dimethylallyltranstransferase, EC 2.5.1.1
   Dimethylallyl diphosphate + Isopentenyl diphosphate -> Geranyl diphosphate + Diphosphate  (cytosol)
   Genes: WP_085377447.1 or WP_085377769.1

43. Geranyltranstransferase, EC 2.5.1.10
   Geranyl diphosphate + Isopentenyl diphosphate -> Farnesyl diphosphate + Diphosphate  (cytosol)
   Genes: WP_085377447.1 or WP_085377769.1

44. Heme O synthase, EC 2.5.1.-
   Farnesyl diphosphate + H2O + Protoheme -> Heme O + Diphosphate  (cytosol)
   Genes: WP_085377867.1

45. Octaprenyl pyrophosphate synthase, EC 2.5.1.90
   Farnesyl diphosphate + 5 Isopentenyl diphosphate -> All-trans-Octaprenyl diphosphate + 5 Diphosphate  (cytosol)
   Genes: WP_085377769.1

46. Hydroxybenzoate octaprenyltransferase, EC 2.5.1.39
   4-Hydroxybenzoate + All-trans-Octaprenyl diphosphate -> 3-Octaprenyl-4-hydroxybenzoate + Diphosphate  (cytosol)
   Genes: WP_085377460.1

47. Octaprenyl-hydroxybenzoate decarboxylase, EC 4.1.1.98
   3-Octaprenyl-4-hydroxybenzoate + H+ -> 2-Octaprenylphenol + CO2  (cytosol)

48. 2-Octaprenylphenol hydroxylase
   2-Octaprenylphenol + 0.5 O2 -> 2-Octaprenyl-6-hydroxyphenol  (cytosol)
   Genes: WP_085377805.1

49. Undecaprenyl diphosphate synthase, EC 2.5.1, 2.5.1.31, 2.5.1.
   Farnesyl diphosphate + 8 Isopentenyl diphosphate -> 8 Diphosphate + Undecaprenyl diphosphate  (cytosol)
   Genes: WP_085378051.1

50. 1-hydroxy-2-methyl-2-(E)-butenyl 4-diphosphate reductase (ipdp), EC 1.17.1.2
   H+ + 1-hydroxy-2-methyl-2-(E)-butenyl 4-diphosphate + NADH -> H2O + Isopentenyl diphosphate + NAD+  (cytosol)
   Genes: WP_085376394.1 or WP_085376463.1

51. Pyridoxine 5'-phosphate synthase
   1-deoxy-D-xylulose 5-phosphate + NAD+ + O-Phospho-4-hydroxy-L-threonine -> CO2 + H+ + 2 H2O + NADH + Pyridoxine 5'-phosphate + Phosphate  (cytosol)
   Genes: WP_085376712.1 and WP_085377583.1

52. Pyridoxine 5'-phosphate oxidase, EC 1.4.3.5
   O2 + Pyridoxine 5'-phosphate -> Hydrogen peroxide + Pyridoxal 5'-phosphate  (cytosol)
   Genes: WP_085376559.1

53. Thiazole phosphate synthesis
   ATP + L-Cysteine + 1-deoxy-D-xylulose 5-phosphate + L-Tyrosine -> 4-Methyl-5-(2-phosphoethyl)-thiazole + L-Alanine + AMP + CO2 + H+ + H2O + Diphosphate + 4-Hydroxy-benzyl alcohol  (cytosol)
   Genes: WP_085378266.1

54. Thiamine-phosphate diphosphorylase, EC 2.5.1.3
   2-Methyl-4-amino-5-hydroxymethylpyrimidine diphosphate + 4-Methyl-5-(2-phosphoethyl)-thiazole + H+ -> Diphosphate + Thiamin monophosphate  (cytosol)
   Genes: WP_085378135.1 or WP_085378265.1

55. Thiamine-phosphate kinase, EC 2.7.4.16
   ATP + Thiamin monophosphate -> ADP + Thiamine diphosphate  (cytosol)

56. Thiamin pyrophosphatase, EC 3.6.1.15
   H2O + Thiamine diphosphate -> H+ + Phosphate + Thiamin monophosphate  (cytosol)
   Genes: WP_085376848.1

57. Erythrose 4-phosphate dehydrogenase, EC 1.2.1.72
   D-Erythrose 4-phosphate + H2O + NAD+ <-> 4-Phospho-D-erythronate + 2 H+ + NADH  (cytosol)
   Genes: WP_085376727.1

58. Erythronate 4-phosphate (4per) dehydrogenase, EC 1.1.1.290
   4-Phospho-D-erythronate + NAD+ <-> H+ + NADH + 2-Oxo-3-hydroxy-4-phosphobutanoate  (cytosol)

59. O-Phospho-4-hydroxy-L-threonine:2-oxoglutarate aminotransferase, EC 2.6.1.52
   L-Glutamate + 2-Oxo-3-hydroxy-4-phosphobutanoate <-> 2-Oxoglutarate + O-Phospho-4-hydroxy-L-threonine  (cytosol)

60. 4-Hydroxy-L-threonine synthase, EC 4.2.3.1
   H2O + O-Phospho-4-hydroxy-L-threonine -> 4-Hydroxy-L-threonine + Phosphate  (cytosol)
   Genes: WP_085377871.1

61. 4-Hydroxy-L-threonine kinase, EC 2.7.1
   4-Hydroxy-L-threonine + ATP -> ADP + H+ + O-Phospho-4-hydroxy-L-threonine  (cytosol)

62. GDP diphosphokinase, EC 2.7.6.5
   ATP + GDP -> AMP + H+ + Guanosine 3',5'-bis(diphosphate)  (cytosol)
   Genes: WP_085378926.1

63. Guanosine-3',5'-bis(diphosphate) 3'-diphosphatase, EC 3.1.7.2
   H2O + Guanosine 3',5'-bis(diphosphate) -> GDP + Diphosphate  (cytosol)
   Genes: WP_085378926.1

64. Gamma-glutamylcysteine synthetase, EC 6.3.2.2
   ATP + L-Cysteine + L-Glutamate -> ADP + Gamma-L-Glutamyl-L-cysteine + H+ + Phosphate  (cytosol)

65. Glutathione synthetase, EC 6.3.2.3
   ATP + Gamma-L-Glutamyl-L-cysteine + Glycine -> ADP + Reduced glutathione + H+ + Phosphate  (cytosol)
   Genes: WP_085377567.1

66. Formaldehyde glutathione ligase (spontaneous), EC 4.4.1.22
   Formaldehyde + Reduced glutathione <-> Hydroxymethylglutathione  (cytosol)
   Genes: none (spontaneous)

67. Formaldehyde dehydrogenase, EC 1.1.1, 1.1.1.284
   Hydroxymethylglutathione + NAD+ <-> S-Formylglutathione + H+ + NADH  (cytosol)
   Genes: WP_085377298.1

68. S-Formylglutathione hydralase, EC 3.1.2.12
   S-Formylglutathione + H2O -> Formate + Reduced glutathione + H+  (cytosol)
   Genes: WP_085377295.1

69. Glutathione oxidoreductase, EC 1.8.1.7
   Oxidized glutathione + H+ + NADPH <-> 2 Reduced glutathione + NADP+  (cytosol)
   Genes: WP_085378534.1

70. Glutathione hydralase (periplasmic), EC 3.4.19, 3.4.19.13
   Reduced glutathione + H2O -> Cys-Gly + L-Glutamate  (periplasm)

71. GTP cyclohydrolase I, EC 3.5.4.16
   GTP + H2O -> 2-Amino-4-hydroxy-6-(erythro-1,2,3-trihydroxypropyl)dihydropteridine triphosphate + Formate + H+  (cytosol)
   Genes: WP_085378889.1

72. Dihydroneopterin triphosphate pyrophosphatase, EC 3.6.1.67
   2-Amino-4-hydroxy-6-(erythro-1,2,3-trihydroxypropyl)dihydropteridine triphosphate + H2O -> Dihydroneopterin monophosphate + H+ + Diphosphate  (cytosol)
   Genes: WP_085376580.1 or WP_085377280.1 or WP_085377481.1 or WP_085377699.1 or WP_085377744.1

73. Dihydroneopterin monophosphate dephosphorylase, EC 3.6.1.-
   Dihydroneopterin monophosphate + H2O -> Dihydroneopterin + Phosphate  (cytosol)
   Genes: WP_085376580.1 or WP_085377280.1 or WP_085377360.1 or WP_085377699.1 or WP_085377744.1

74. Dihydroneopterin aldolase reversible, EC 4.1.2.25
   Dihydroneopterin <-> 6-hydroxymethyl dihydropterin + Glycolaldehyde  (cytosol)
   Genes: WP_085376982.1

75. 6-hydroxymethyl-dihydropterin pyrophosphokinase, EC 2.7.6.3
   6-hydroxymethyl dihydropterin + ATP -> 6-hydroxymethyl-dihydropterin pyrophosphate + AMP + H+  (cytosol)

76. GTP cyclohydrolase II (25drapp), EC 3.5.4.25
   GTP + 3 H2O -> 2,5-Diamino-6-(ribosylamino)-4-(3H)-pyrimidinone 5'-phosphate + Formate + 2 H+ + Diphosphate  (cytosol)
   Genes: WP_085376632.1

77. Diaminohydroxyphosphoribosylaminopryrimidine deaminase (25drapp), EC 3.5.4.26
   2,5-Diamino-6-(ribosylamino)-4-(3H)-pyrimidinone 5'-phosphate + H+ + H2O -> 5-Amino-6-(5'-phosphoribosylamino)uracil + Ammonium  (cytosol)
   Genes: WP_085376636.1

78. 5-amino-6-(5-phosphoribosylamino)uracil reductase, EC 1.1.1.193
   5-Amino-6-(5'-phosphoribosylamino)uracil + H+ + NADPH -> 5-Amino-6-(5'-phosphoribitylamino)uracil + NADP+  (cytosol)
   Genes: WP_085376636.1

79. Pyrimidine phosphatase, EC 3.1.3.-
   5-Amino-6-(5'-phosphoribitylamino)uracil + H2O -> 4-(1-D-Ribitylamino)-5-aminouracil + Phosphate  (cytosol)

80. GTP diphosphokinase, EC 2.7.6.5
   ATP + GTP -> AMP + Guanosine 3'-diphosphate 5'-triphosphate + H+  (cytosol)
   Genes: WP_085378926.1

81. Guanosine 3'-diphosphate 5'-triphosphate 3'-diphosphatase, EC 3.1.7.2
   Guanosine 3'-diphosphate 5'-triphosphate + H2O -> GTP + Diphosphate  (cytosol)
   Genes: WP_085378926.1

82. Hydroxyethylthiazole kinase, EC 2.7.1.50
   4-Methyl-5-(2-hydroxyethyl)-thiazole + ATP -> 4-Methyl-5-(2-phosphoethyl)-thiazole + ADP + H+  (cytosol)

83. Hydroxymethylpyrimidine kinase (ATP), EC 2.7.1.49
   4-Amino-5-hydroxymethyl-2-methylpyrimidine + ATP -> 4-Amino-2-methyl-5-phosphomethylpyrimidine + ADP + H+  (cytosol)
   Genes: WP_085378135.1 or WP_085378268.1

84. Phosphomethylpyrimidine kinase, EC 2.7.4.7
   4-Amino-2-methyl-5-phosphomethylpyrimidine + ATP -> 2-Methyl-4-amino-5-hydroxymethylpyrimidine diphosphate + ADP  (cytosol)
   Genes: WP_085378135.1 or WP_085378268.1

85. 2-Methyl-4-amino-5-hydroxymethylpyrimidine diphosphatase
   2-Methyl-4-amino-5-hydroxymethylpyrimidine diphosphate + H2O -> 4-Amino-2-methyl-5-phosphomethylpyrimidine + H+ + Phosphate  (cytosol)
   Genes: WP_085376848.1

86. Lipoyl(octanoyl) transferase
   H+ + Octanoyl-ACP (n-C8:0ACP) -> Acyl carrier protein + Octanoate (protein bound)  (cytosol)
   Genes: WP_085378653.1

87. Lipoate synthase
   [4Fe-4S] iron-sulfur cluster + 2 S-Adenosyl-L-methionine + H+ + NAD+ + Octanoate (protein bound) -> [2Fe-2S] iron-sulfur cluster + 2 5'-Deoxyadenosine + 2 Fe2+ + Lipoate (protein bound) + 2 L-Methionine + NADH  (cytosol)
   Genes: WP_085378528.1

88. Biotin synthase
   [2Fe-2S] iron-sulfur cluster + S-Adenosyl-L-methionine + Dethiobiotin -> [2Fe-1S] desulfurated iron-sulfur cluster + Biotin + 5'-Deoxyadenosine + H+ + L-Methionine  (cytosol)
   Genes: WP_085377175.1

89. SUF [2Fe-2S] regeneration
   [2Fe-1S] desulfurated iron-sulfur cluster + ATP + H2O + SufBCD scaffold complex + SufSE with bound sulfur -> ADP + 5 H+ + Phosphate + SufBCD with bound [2Fe-2S] cluster + SufSE sulfur acceptor complex  (cytosol)
   Genes: WP_085376658.1 and WP_085377921.1 and WP_085377923.1 and WP_085377924.1 and WP_085377927.1

90. SUF [2Fe-2S] Synthesis II
   ATP + FADH2 + 2 Fe2+ + H2O + SufBCD with bound [2Fe-2S] cluster + 2 SufSE with bound sulfur -> ADP + FAD + 7 H+ + Phosphate + SufBCD with two bound [2Fe-2S] clusters + 2 SufSE sulfur acceptor complex  (cytosol)

91. SUF [4Fe-4S] Reduction
   FADH2 + 2 H+ + SufBCD with two bound [2Fe-2S] clusters -> FAD + SufBCD with bound [4Fe-4S] cluster  (cytosol)
   Genes: WP_085377921.1 and WP_085377923.1 and WP_085377924.1

92. SUF [4Fe-4S] Transfer
   4 H+ + SufBCD with bound [4Fe-4S] cluster -> [4Fe-4S] iron-sulfur cluster + SufBCD scaffold complex  (cytosol)

93. SUF Cysteine desulfuration
   L-Cysteine + SufSE sulfur acceptor complex -> L-Alanine + SufSE with bound sulfur  (cytosol)
   Genes: WP_085376658.1 and WP_085377927.1

94. Ferrochelatase, EC 4.99.1.1
   Fe2+ + Protoporphyrin -> 2 H+ + Protoheme  (cytosol)
   Genes: WP_085376846.1

95. Sirohydrochlorin ferrochelatase, EC 4.99.1.4
   Fe2+ + Sirohydrochlorin -> 3 H+ + Siroheme  (cytosol)
   Genes: WP_085378065.1

96. 3-methyl-2-oxobutanoate hydroxymethyltransferase, EC 2.1.2.11
   3-Methyl-2-oxobutanoate + H2O + 5,10-Methylenetetrahydrofolate -> 2-Dehydropantoate + 5,6,7,8-Tetrahydrofolate  (cytosol)

97. 2-dehydropantoate 2-reductase, EC 1.1.1.169
   2-Dehydropantoate + H+ + NADPH -> NADP+ + (R)-Pantoate  (cytosol)
   Genes: WP_085377551.1

98. Pantothenate synthase, EC 6.3.2.1
   Beta-Alanine + ATP + (R)-Pantoate -> AMP + H+ + (R)-Pantothenate + Diphosphate  (cytosol)

99. Pantothenate kinase, EC 2.7.1.33
   ATP + (R)-Pantothenate -> D-4'-Phosphopantothenate + ADP + H+  (cytosol)
   Genes: WP_085376594.1

100. Phosphopantothenate-cysteine ligase, EC 6.3.2.5
   D-4'-Phosphopantothenate + CTP + L-Cysteine -> N-((R)-4-Phosphopantothenoyl)-L-cysteine + CMP + H+ + Diphosphate  (cytosol)
   Genes: WP_085377919.1

101. Phosphopantothenoylcysteine decarboxylase, EC 4.1.1.36
   N-((R)-4-Phosphopantothenoyl)-L-cysteine + H+ -> CO2 + Pantetheine 4'-phosphate  (cytosol)
   Genes: WP_085377919.1

102. Pantetheine-phosphate adenylyltransferase, EC 2.7.7.3
   ATP + H+ + Pantetheine 4'-phosphate -> Dephospho-CoA + Diphosphate  (cytosol)
   Genes: WP_085376734.1

103. Dephospho-CoA kinase, EC 2.7.1.24
   ATP + Dephospho-CoA -> ADP + CoA + H+  (cytosol)
   Genes: WP_085377315.1

104. NAD diphosphatase, EC 3.6.1.9
   H2O + NAD+ -> AMP + 2 H+ + NMN  (cytosol)
   Genes: WP_085376651.1 or WP_085378238.1

105. Nicotinamide-nucleotide adenylyltransferase, EC 2.7.7.18
   ATP + H+ + NMN -> NAD+ + Diphosphate  (cytosol)

106. NAD kinase, EC 2.7.1.23
   ATP + NAD+ -> ADP + H+ + NADP+  (cytosol)
   Genes: WP_085377780.1

107. NAD nucleosidase, EC 3.5.1.-
   H2O + NAD+ -> ADPribose + H+ + Nicotinamide  (cytosol)

108. Nicotinamidase, EC 3.5.1.19
   H2O + Nicotinamide -> Nicotinate + Ammonium  (cytosol)
   Genes: WP_085378752.1

109. Nicotinic acid mononucleotide pyrophosphorylase, EC 6.3.4.21
   ATP + H2O + Nicotinate + 5-Phospho-alpha-D-ribose 1-diphosphate -> ADP + Nicotinate D-ribonucleotide + Phosphate + Diphosphate  (cytosol)
   Genes: WP_085377155.1

110. NAD synthase (nh3), EC 6.3.1.5
   ATP + Deamino-NAD+ + Ammonium -> AMP + H+ + NAD+ + Diphosphate  (cytosol)
   Genes: WP_085377147.1

111. Pyridoxal kinase, EC 2.7.1.35
   ATP + Pyridoxal -> ADP + H+ + Pyridoxal 5'-phosphate  (cytosol)

112. Coproporphyrinogen oxidase (O2 required), EC 1.3.3.3
   Coproporphyrinogen III + 2 H+ + O2 -> 2 CO2 + 2 H2O + Protoporphyrinogen IX  (cytosol)
   Genes: WP_085376576.1

113. Protoporphyrinogen oxidase (aerobic), EC 1.3.3.4
   1.5 O2 + Protoporphyrinogen IX -> 3 H2O + Protoporphyrin  (cytosol)
   Genes: WP_085376715.1 or WP_085378773.1

114. Oxygen Independent coproporphyrinogen-III oxidase, EC 1.3.99.22
   2 S-Adenosyl-L-methionine + Coproporphyrinogen III -> 2 CO2 + 2 5'-Deoxyadenosine + 2 L-Methionine + Protoporphyrinogen IX  (cytosol)
   Genes: WP_085376585.1 or WP_085377307.1

115. Glutamate-1-semialdehyde aminotransferase, EC 5.4.3.8
   L-Glutamate 1-semialdehyde <-> 5-Amino-4-oxopentanoate  (cytosol)

116. Porphobilinogen synthase, EC 4.2.1.24
   2 5-Amino-4-oxopentanoate -> H+ + 2 H2O + Porphobilinogen  (cytosol)
   Genes: WP_085378602.1

117. Hydroxymethylbilane synthase, EC 4.3.1.8
   H2O + 4 Porphobilinogen -> Hydroxymethylbilane + 4 Ammonium  (cytosol)
   Genes: WP_085376573.1

118. Uroporphyrinogen-III synthase, EC 4.2.1.75
   Hydroxymethylbilane -> H2O + Uroporphyrinogen III  (cytosol)
   Genes: WP_085378065.1

119. Uroporphyrinogen methyltransferase, EC 2.1.1.107
   2 S-Adenosyl-L-methionine + Uroporphyrinogen III -> 2 S-Adenosyl-L-homocysteine + Dihydrosirohydrochlorin + H+  (cytosol)
   Genes: WP_085378065.1

120. Sirohydrochlorin dehydrogenase (NAD), EC 1.3.1.76
   Dihydrosirohydrochlorin + NAD+ -> H+ + NADH + Sirohydrochlorin  (cytosol)
   Genes: WP_085378065.1

121. Uroporphyrinogen decarboxylase (uroporphyrinogen III), EC 4.1.1.37
   4 H+ + Uroporphyrinogen III -> 4 CO2 + Coproporphyrinogen III  (cytosol)
   Genes: WP_085376574.1

122. Glutamyl-tRNA reductase, EC 1.2.1.70
   L-Glutamyl-tRNA(Glu) + H+ + NADPH -> L-Glutamate 1-semialdehyde + NADP+ + TRNA (Glu)  (cytosol)

123. Glutamyl-tRNA synthetase, EC 6.1.1.24
   ATP + L-Glutamate + TRNA (Glu) -> AMP + L-Glutamyl-tRNA(Glu) + Diphosphate  (cytosol)
   Genes: WP_085376914.1 or WP_085378392.1

Genes: WP_085376848.1, WP_085377871.1, WP_085377882.1, WP_085377779.1, WP_085377806.1, WP_085376636.1, WP_085378671.1, WP_085377186.1, WP_085377175.1, WP_085377582.1, WP_085376572.1, WP_085378680.1, WP_085376576.1, WP_085376585.1, WP_085377307.1, WP_085376632.1, WP_085376878.1, WP_085378735.1, WP_085376982.1, WP_085377790.1, WP_085377447.1, WP_085377769.1, WP_085376394.1, WP_085376463.1, WP_085376580.1, WP_085377280.1, WP_085377360.1, WP_085377699.1, WP_085377744.1, WP_085377481.1, WP_085377315.1, WP_085377551.1, WP_085378549.1, WP_085376727.1, WP_085377298.1, WP_085376846.1, WP_085378940.1, WP_085376436.1, WP_085376724.1, WP_085378926.1, WP_085376914.1, WP_085378392.1, WP_085378534.1, WP_085377567.1, WP_085378889.1, WP_085377460.1, WP_085377867.1, WP_085376573.1, WP_085378135.1, WP_085378268.1, WP_085377920.1, WP_085378653.1, WP_085378528.1, WP_085376683.1, WP_085378536.1, WP_085376963.1, WP_085376860.1, WP_085376861.1, WP_085378844.1, WP_085376651.1, WP_085378238.1, WP_085377780.1, WP_085377147.1, WP_085377155.1, WP_085378752.1, WP_085377805.1, WP_085376559.1, WP_085376712.1, WP_085377583.1, WP_085376594.1, WP_085378602.1, WP_085377919.1, WP_085376715.1, WP_085378773.1, WP_085376734.1, WP_085376631.1, WP_085376633.1, WP_085376658.1, WP_085377921.1, WP_085377923.1, WP_085377924.1, WP_085377927.1, WP_085377295.1, WP_085378065.1, WP_085378266.1, WP_085378265.1, WP_085378051.1, WP_085376574.1